Organism: Ziziphus jujuba
Source: PlantRegMap
Method: promoter scan with the factor's binding motif, no further support

Genes with the motif in their promoter (332):
LOC107429867, LOC107424568, LOC107428042, LOC107409340, LOC107410321, LOC107422409, LOC107419731, LOC107426776, LOC107406152, LOC107423475, LOC107407490, LOC107410864, LOC107434639, LOC107420276, LOC107418728, LOC107410050, LOC107424700, LOC107431500, LOC107418249, LOC107410020, LOC107416414, LOC107424315, LOC107430969, LOC107431722, LOC107409222,
LOC107432598, LOC107424159, LOC107408045, LOC107410340, LOC107418563, LOC107430554, LOC107405692, LOC107433215, LOC107421727, LOC107425227, LOC107408978, LOC107420615, LOC107404835, LOC107426624, LOC107422048, LOC107422855, LOC107420448, TRNAK-UUU, LOC107406165, LOC107410237, LOC107431450, LOC107434212, LOC107406915, LOC107430623, LOC107417352,
LOC107407760, LOC107410009, LOC107418580, LOC107430851, LOC107417522, LOC107426285, TRNAL-UAG, LOC107411573, LOC107410247, LOC107404981, LOC107426187, LOC107419536, LOC107433494, LOC107418627, LOC107409293, LOC107432128, LOC107423264, LOC107424950, LOC107430371, LOC107416097, LOC107435395, LOC107426288, LOC107427818, LOC107421267, LOC107427007,
LOC107426928, LOC107431087, LOC107427522, LOC107430378, LOC107405218, LOC107403709, LOC107425372, TRNAV-UAC, LOC107428829, LOC107430639, LOC107422204, LOC107416766, LOC107408022, LOC107404553, LOC107416138, LOC107422857, LOC107419759, LOC107415152, LOC107427323, LOC107427708, LOC107408236, LOC107412395, LOC107433241, LOC107435924, LOC107409904,
LOC107410332, LOC107406925, LOC107422203, LOC107427034, LOC107430614, LOC107411489, LOC107412501, LOC107416219, LOC107416707, LOC107412656, LOC107425822, LOC107420690, LOC107416654, LOC107404596, LOC107423911, LOC107417527, LOC107415722, LOC107408762, LOC107412367, LOC107411237, LOC107433316, LOC107416205, LOC107418046, LOC107423074, LOC107428137,
LOC107434762, LOC107410513, LOC107405429, LOC107409387, LOC107425566, LOC107432079, LOC107410429, LOC107404655, LOC107422220, LOC107416873, LOC107429473, LOC107431167, LOC107424814, LOC107406753, LOC107422854, LOC107413301, LOC107427244, LOC107408085, LOC107415824, LOC107425479, LOC107435718, LOC107413721, LOC107430644, LOC107426804, LOC107421107,
LOC107406226, LOC107429902, LOC107430297, LOC107418998, LOC107412407, LOC107424070, LOC107429711, LOC107419006, LOC107418007, LOC107431211, LOC107422202, LOC107415126, LOC107428930, LOC107425384, LOC107412418, LOC107418853, LOC107424110, LOC107425240, LOC107423595, LOC107413300, LOC107412710, LOC107419695, LOC107423628, LOC107431147, LOC107432843,
LOC107412402, LOC107432470, LOC107407902, LOC107414613, LOC107425127, LOC107411076, LOC107426127, LOC107418582, LOC107404695, LOC107415213, LOC107425036, LOC107403781, LOC107428043, LOC107406202, LOC107423730, LOC107414945, LOC107423187, LOC107426401, LOC107432250, LOC107433263, LOC107413605, LOC107422467, LOC107421184, LOC107411661, LOC107404887,
LOC107435943, LOC107434370, LOC107435531, LOC107422031, LOC107405778, LOC107431452, LOC107408227, LOC107433565, LOC107424476, LOC107407741, LOC107427357, LOC107434600, LOC107414509, LOC107406330, LOC107417500, LOC107424865, LOC107412496, LOC107423793, LOC107435261, LOC107415155, LOC107430379, LOC107415063, LOC107404779, LOC107433781, LOC107406385,
LOC107428044, LOC107428288, LOC107421356, LOC107429272, LOC107422845, LOC107435904, LOC107407813, LOC107425111, LOC107429736, LOC107435049, LOC107411420, LOC107428596, LOC107408648, LOC107423190, LOC107417167, LOC107431649, LOC107413705, LOC107425365, LOC107421879, LOC107424681, LOC107422970, LOC107408795, LOC107416575, LOC107433310, LOC107404573,
LOC107435972, LOC107426383, LOC107423470, LOC107419123, LOC107412375, LOC107405704, LOC107428883, LOC107425636, LOC107427493, LOC107405531, LOC107412654, LOC107433258, LOC107433918, LOC107431603, LOC107433388, LOC107426023, LOC107419203, LOC107431764, LOC107431916, LOC107426734, LOC107426400, LOC107421256, LOC107414253, LOC107434142, LOC107416325,
LOC107413313, LOC107427512, LOC107408062, LOC107422059, LOC107413764, LOC107420213, LOC107405965, LOC107427479, LOC107420079, LOC107408364, LOC107419163, LOC107431287, LOC107432322, LOC107435257, LOC107432628, LOC107426611, LOC107411242, LOC107421143, LOC107423484, LOC107433861, LOC107423857, LOC107403380, LOC107415234, TRNAR-CCU, LOC107426604,
LOC107424900, LOC107422061, LOC107403883, LOC107421999, LOC107417943, LOC107428313, LOC107419603, LOC107431401, LOC107423724, LOC107408102, LOC107414935, LOC107417889, LOC107432159, LOC107415072, LOC107431126, LOC107425873, LOC107429202, LOC107423801, LOC107426320, LOC107424080, LOC107428465, LOC107422119, LOC107418136, LOC107408226, LOC107425071,
LOC107426763, LOC107434891, LOC107433976, LOC107404994, LOC107419545, LOC107404446, LOC107405040

Regulon: LOC107420386 targets
Product: auxin response factor 5
